Organism: Schizosaccharomyces cryophilus OY26. Proteins placed by automatic annotation (unreviewed entries).

Sub-pathway: thiamine phosphate from 4-amino-2-methyl-5-diphosphomethylpyrimidine and 4-methyl-5-(2-phosphoethyl)-thiazole
Step 1 of 1: thiamine phosphate synthase (EC 2.5.1.3); hydroxyethylthiazole kinase (EC 2.7.1.50). Genes: SPOG_04893 (S9VT16)
  2-[(2R,5Z)-2-carboxy-4-methylthiazol-5(2H)-ylidene]ethyl phosphate + 4-amino-2-methyl-5-(diphosphooxymethyl)pyrimidine + 2 H(+) = thiamine phosphate + CO2 + diphosphate [RHEA:47844]
  4-methyl-5-(2-phosphooxyethyl)-thiazole + 4-amino-2-methyl-5-(diphosphooxymethyl)pyrimidine + H(+) = thiamine phosphate + diphosphate [RHEA:22328]
  2-(2-carboxy-4-methylthiazol-5-yl)ethyl phosphate + 4-amino-2-methyl-5-(diphosphooxymethyl)pyrimidine + 2 H(+) = thiamine phosphate + CO2 + diphosphate [RHEA:47848]
  5-(2-hydroxyethyl)-4-methylthiazole + ATP = 4-methyl-5-(2-phosphooxyethyl)-thiazole + ADP + H(+) [RHEA:24212]

Not placed at a step:
Member. Genes: SPOG_04802 (S9W292)
  N(6)-(pyridoxal phosphate)-L-lysyl-[4-amino-5-hydroxymethyl-2-methylpyrimidine phosphate synthase] + L-histidyl-[4-amino-5-hydroxymethyl-2-methylpyrimidine phosphate synthase] + 2 Fe(3+) + 4 H2O = L-lysyl-[4-amino-5-hydroxymethyl-2-methylpyrimidine phosphate synthase] + (2S)-2-amino-5-hydroxy-4-oxopentanoyl-[4-amino-5-hydroxymethyl-2-methylpyrimidine phosphate synthase] + 4-amino-2-methyl-5-(phosphooxymethyl)pyrimidine + 3-oxopropanoate + 2 Fe(2+) + 2 H(+) [RHEA:65756]

Pathway: thiamine diphosphate biosynthesis (cofactor biosynthesis) in Schizosaccharomyces cryophilus OY26.
